One subsystem of Minicystis-rosea (paromita98/RECONSTRUCTION-OF-GENOME-SCALE-METABOLIC-MODEL), a genome-scale metabolic model of Minicystis rosea: 3 reactions and 3 genes.

reaction | equation | compartment | EC | gene rule | PMID
Formate:tetrahydrofolate ligase (ADP-forming) | ATP + Formate + Tetrahydrofolate -> ADP + Phosphate + 10-Formyltetrahydrofolate | cytosol | 6.3.4.3 | NZ_CP016211_1_6557590_6559266 | -
5,10-Methenyltetrahydrofolate 5-hydrolase(decyclizing) | H2O + 5-10-Methenyltetrahydrofolate <-> H+ + 10-Formyltetrahydrofolate | cytosol | 3.5.4.9 | NZ_CP016211_1_5527996_5528826 | -
5,10-methylenetetrahydrofolate:NADP+ oxidoreductase | NADP + 5-10-Methylenetetrahydrofolate <-> NADPH + 5-10-Methenyltetrahydrofolate | cytosol | 1.5.1.5 | NZ_CP016211_1_5527984_5528820 | -

Genes: NZ_CP016211_1_6557590_6559266, NZ_CP016211_1_5527984_5528820, NZ_CP016211_1_5527996_5528826

Subsystem: formate assimilation into 5,10-methylenetetrahydrofolate